# Cellular respiration > oxidative phosphorylation > cytochrome c reductase complex > peptidase component MPP heterodimer

Organism: Populus trichocarpa
Source: MapMan bin assignment (PLAZA 5.0)

Cellular respiration > oxidative phosphorylation > cytochrome c reductase complex > peptidase component MPP heterodimer > subunit alpha (3):
LOC18102369, LOC7469074, LOC7475107

Cellular respiration > oxidative phosphorylation > cytochrome c reductase complex > peptidase component MPP heterodimer > subunit beta (2):
- LOC7480598 (probable mitochondrial-processing peptidase subunit beta, mitochondrial)
- LOC7484568 (probable mitochondrial-processing peptidase subunit beta, mitochondrial)

Identifier: 2.4.3.3
Parent bin: Cellular respiration > oxidative phosphorylation > cytochrome c reductase complex
Child terms with annotated genes: Cellular respiration > oxidative phosphorylation > cytochrome c reductase complex > peptidase component MPP heterodimer > subunit alpha (3); Cellular respiration > oxidative phosphorylation > cytochrome c reductase complex > peptidase component MPP heterodimer > subunit beta (2)
